Nucleotide Salvage Pathway in Thermogemmatispora carboxidivorans PM5
Subsystem of EMBL GEMs Thermogemmatispora carboxidivorans PM5, a genome-scale metabolic model of Thermogemmatispora carboxidivorans PM5. It holds 83 reactions and 50 genes.
The model file names no subsystems; reactions are grouped by the subsystem or pathway that their identifiers have in BiGG, VMH, KEGG or MetaCyc, so a group may be only a fragment of its pathway.

reaction | equation | compartment | EC | gene rule | PMID
Adenylate kinase | AMP + ATP ⇌ 2 ADP | cytosol | 2.7.4.3 | WP_052890655.1 | -
Adentylate kinase (GTP) | AMP + GTP ⇌ ADP + GDP | cytosol | 2.7.4.4 | WP_052890655.1 | -
Adenosine kinase | Adenosine + ATP → ADP + AMP + H+ | cytosol | 2.7.1.74 | WP_052888443.1 or WP_052890655.1 | -
Ap4A synthetase | 2 ATP + H+ → P1,P4-Bis(5'-adenosyl) tetraphosphate + Diphosphate | cytosol | 2.7.7 | WP_052888504.1 | -
Ap4A hydrolase | P1,P4-Bis(5'-adenosyl) tetraphosphate + H2O → 2 ADP + 2 H+ | cytosol | 3.6.1.41 | WP_052889882.1 | -
ATP amine hydrolysis (spontaneous) | ATP + H+ + H2O → ITP + Ammonium | cytosol | 3.5.4.18 | none (spontaneous) | -
Adentylate kinase (ITP) | AMP + ITP ⇌ ADP + IDP | cytosol | - | WP_052890655.1 | -
Nucleoside-triphosphatase (ITP) | H2O + ITP → H+ + IDP + Phosphate | cytosol | 3.6.1.5 | WP_052887439.1 | -
Nucleoside triphosphate pyrophosphorylase (itp) | H2O + ITP → H+ + IMP + Diphosphate | cytosol | 3.6.1.8 | WP_052888341.1 or WP_052890970.1 | -
Cytosine deaminase | Cytosine + H+ + H2O → Ammonium + Uracil | cytosol | 3.5.4.1 | WP_081839203.1 | -
Deoxyuridine phosphorylase | Deoxyuridine + Phosphate ⇌ 2-Deoxy-D-ribose 1-phosphate + Uracil | cytosol | 2.4.2.4 | WP_052887964.1 or WP_052890933.1 | -
Purine-nucleoside phosphorylase (Deoxyadenosine) | Deoxyadenosine + Phosphate ⇌ 2-Deoxy-D-ribose 1-phosphate + Adenine | cytosol | 2.4.2.1 | WP_052887964.1 | -
Purine-nucleoside phosphorylase (Deoxyguanosine) | Deoxyguanosine + Phosphate ⇌ 2-Deoxy-D-ribose 1-phosphate + Guanine | cytosol | 2.4.2.4 | WP_052887964.1 | -
Purine-nucleoside phosphorylase (Deoxyinosine) | Deoxyinosine + Phosphate ⇌ 2-Deoxy-D-ribose 1-phosphate + Hypoxanthine | cytosol | 2.4.2.4 | WP_052887964.1 | -
Thymidine phosphorylase | Phosphate + Thymidine ⇌ 2-Deoxy-D-ribose 1-phosphate + Thymine | cytosol | 2.4.2.4 | WP_052890933.1 | -
Hypoxanthine dehydrogenase | H2O + Hypoxanthine + NAD+ → H+ + NADH + Xanthine | cytosol | 1.17.1.4 | WP_052889842.1 or WP_081839232.1 | -
Purine-nucleoside phosphorylase (Xanthosine) | Phosphate + Xanthosine ⇌ Alpha-D-Ribose 1-phosphate + Xanthine | cytosol | 2.4.2.1 | WP_052887964.1 | -
Purine-nucleoside phosphorylase (Adenosine) | Adenosine + Phosphate ⇌ Adenine + Alpha-D-Ribose 1-phosphate | cytosol | 2.4.2.1 | WP_052887964.1 | -
Adenine deaminase | Adenine + H+ + H2O → Hypoxanthine + Ammonium | cytosol | 3.5.4.2 | WP_052888156.1 | -
Hypoxanthine phosphoribosyltransferase (Hypoxanthine) | Hypoxanthine + 5-Phospho-alpha-D-ribose 1-diphosphate → IMP + Diphosphate | cytosol | 2.4.2.8 | WP_052891221.1 | -
Purine-nucleoside phosphorylase (Inosine) | Inosine + Phosphate ⇌ Hypoxanthine + Alpha-D-Ribose 1-phosphate | cytosol | 2.4.2.15 | WP_052887964.1 | -
Purine-nucleoside phosphorylase (Guanosine) | Guanosine + Phosphate ⇌ Guanine + Alpha-D-Ribose 1-phosphate | cytosol | 2.4.2.15 | WP_052887964.1 | -
Guanine phosphoribosyltransferase | Guanine + 5-Phospho-alpha-D-ribose 1-diphosphate → GMP + Diphosphate | cytosol | 2.4.2.8 | WP_052890092.1 or WP_052891221.1 | -
Guanylate kinase (GMP:ATP) | ATP + GMP ⇌ ADP + GDP | cytosol | 2.7.4.8 | WP_081838594.1 | -
Pyrimidine-nucleoside phosphorylase (uracil) | Phosphate + Uridine ⇌ Alpha-D-Ribose 1-phosphate + Uracil | cytosol | 2.4.2.3 | WP_052890933.1 | -
Pyrimidine oxygenase | H+ + NADH + O2 + Uracil → NAD+ + Ureidoacrylate peracid | cytosol | - | WP_052888312.1 and WP_052888829.1 | -
Peroxyureidoacrylate hydrolase | H2O + Ureidoacrylate peracid → Carbamate + H+ + Peroxyaminoacrylate | cytosol | 3.5.1.110 | WP_052888909.1 | -
Carbamate deaminase | Carbamate + 2 H+ → CO2 + Ammonium | cytosol | 4.2.1.104 | none (spontaneous) | -
Peroxyaminoacrylate reductase | NADH + Peroxyaminoacrylate → 3-Aminoacrylate + H2O + NAD+ | cytosol | - | WP_052887596.1 or WP_052888492.1 | -
3-aminoacrylate hydrolase | 3-Aminoacrylate + H+ + H2O → Malonate semialdehyde + Ammonium | cytosol | 3.5.1.- | WP_081838703.1 | -
Uracil phosphoribosyltransferase | 5-Phospho-alpha-D-ribose 1-diphosphate + Uracil → Diphosphate + UMP | cytosol | 2.4.2.9 | WP_052891320.1 | -
5'-nucleotidase (UMP) | H2O + UMP → Phosphate + Uridine | cytosol | 3.1.3.5 | WP_052889452.1 | -
UMP kinase | ATP + UMP ⇌ ADP + UDP | cytosol | 2.7.4.4 | WP_052891243.1 or WP_081839173.1 | -
Adenine phosphoribosyltransferase | Adenine + 5-Phospho-alpha-D-ribose 1-diphosphate → AMP + Diphosphate | cytosol | 2.4.2.8 | WP_052890092.1 | -
Xanthine dehydrogenase | H2O + NAD+ + Xanthine → H+ + NADH + Urate | cytosol | 1.17.1.4 | WP_052889842.1 or WP_081839232.1 | -
Cytidine deaminase | Cytidine + H+ + H2O → Ammonium + Uridine | cytosol | 3.5.4.5 | WP_052887663.1 | -
Cytidylate kinase (CMP) | ATP + CMP ⇌ ADP + CDP | cytosol | 2.7.4.25 | WP_052891243.1 or WP_081839173.1 | -
Nucleoside-diphosphate kinase (ATP:CDP) | ATP + CDP ⇌ ADP + CTP | cytosol | 2.7.4.6 | WP_052889191.1 | -
Nucleoside-triphosphatase (CTP) | CTP + H2O → CDP + H+ + Phosphate | cytosol | 3.6.1.5 | WP_052887439.1 | -
Pyruvate kinase(4) | CDP + H+ + Phosphoenolpyruvate → CTP + Pyruvate | cytosol | 2.7.1.40 | WP_052888352.1 | -
Nucleoside triphosphate pyrophosphorylase (ctp) | CTP + H2O → CMP + H+ + Diphosphate | cytosol | 3.6.1.8 | WP_052890970.1 | -
Ribonucleoside-diphosphate reductase (CDP) | CDP + Reduced thioredoxin → DCDP + H2O + Oxidized thioredoxin | cytosol | 1.17.4.1 | WP_052888430.1 or WP_052889752.1 or (WP_052889001.1 and WP_081838672.1) | -
Cytidylate kinase (dCMP) | ATP + DCMP ⇌ ADP + DCDP | cytosol | 2.7.4.25 | WP_052891243.1 or WP_081839173.1 | -
Nucleoside-diphosphate kinase (ATP:dCDP) | ATP + DCDP ⇌ ADP + DCTP | cytosol | 2.7.4.6 | WP_052889191.1 | -
DCTP deaminase | DCTP + H+ + H2O → DUTP + Ammonium | cytosol | 3.5.4.13 | WP_081838388.1 | -
DUTP diphosphatase | DUTP + H2O → DUMP + H+ + Diphosphate | cytosol | 3.6.1.23 | WP_052887376.1 or WP_052890627.1 | -
5'-nucleotidase (dUMP) | DUMP + H2O → Deoxyuridine + Phosphate | cytosol | 3.1.3.89 | WP_052889452.1 | -
Thymidylate synthase | DUMP + 5,10-Methylenetetrahydrofolate → 7,8-Dihydrofolate + DTMP | cytosol | 2.1.1.45 | WP_052889127.1 or WP_081838601.1 | -
DTMP kinase | ATP + DTMP ⇌ ADP + DTDP | cytosol | 2.7.4.9 | WP_052890064.1 | -
Nucleoside-diphosphate kinase (ATP:dTDP) | ATP + DTDP ⇌ ADP + DTTP | cytosol | 2.7.4.6 | WP_052889191.1 | -
Nucleoside triphosphate pyrophosphorylase (dttp) | DTTP + H2O → DTMP + H+ + Diphosphate | cytosol | 3.6.1.19 | WP_052890627.1 or WP_052890970.1 | -
Uridylate kinase (dUMP) | ATP + DUMP ⇌ ADP + DUDP | cytosol | 2.7.4.9 | WP_052891243.1 or WP_081839173.1 | -
Nucleoside-diphosphate kinase (ATP:dUDP) | ATP + DUDP ⇌ ADP + DUTP | cytosol | 2.7.4.6 | WP_052889191.1 | -
Nucleoside triphosphate pyrophosphorylase (dctp) | DCTP + H2O → DCMP + H+ + Diphosphate | cytosol | 3.6.1.65 | WP_052890627.1 or WP_052890970.1 | -
Deoxycytidine deaminase | Deoxycytidine + H+ + H2O → Deoxyuridine + Ammonium | cytosol | 3.5.4.5 | WP_052887663.1 | -
Diguanylate cyclase | 2 GTP → 2 Diphosphate + Cyclic diguanosine monophosphate | cytosol | - | WP_052887388.1 or WP_052888274.1 or WP_052889516.1 or WP_052889591.1 or WP_052889700.1 or WP_052890020.1 or WP_081838334.1 | -
GTP diphosphohydrolase | GTP + 2 H2O → GMP + 2 H+ + 2 Phosphate | cytosol | 3.6.1.5 | WP_081838362.1 | -
GTP amine hydrolysis (spontaneous) | GTP + H+ + H2O → Ammonium + XTP | cytosol | - | none (spontaneous) | -
Nucleoside triphosphate pyrophosphorylase (xtp) | H2O + XTP → H+ + Diphosphate + Xanthosine 5'-phosphate | cytosol | 3.6.1.66 | WP_052888341.1 | -
Inosine hydrolase | H2O + Inosine → Hypoxanthine + D-Ribose | cytosol | 3.2.2.8 | WP_052891302.1 | -
Linear diguanylate phosphodiesterase | H2O + 5-Phosphoguanylyl(3->5)guanosine → 2 GMP + H+ | cytosol | - | - | -
Nucleoside-diphosphate kinase (ATP:GDP) | ATP + GDP ⇌ ADP + GTP | cytosol | 2.7.4.6 | WP_052889191.1 | -
Nucleoside-diphosphate kinase (ATP:UDP) | ATP + UDP ⇌ ADP + UTP | cytosol | 2.7.4.6 | WP_052889191.1 | -
Nucleoside triphosphate pyrophosphorylase (utp) | H2O + UTP → H+ + Diphosphate + UMP | cytosol | 3.6.1.8 | WP_052890970.1 | -
Nicotinate-nucleotide adenylyltransferase | ATP + H+ + Nicotinate D-ribonucleotide ⇌ Deamino-NAD+ + Diphosphate | cytosol | 2.7.7.18 | WP_081839150.1 | -
Nucleoside-triphosphatase (GTP) | GTP + H2O → GDP + H+ + Phosphate | cytosol | 3.6.5.6 | WP_052887439.1 | -
Nucleoside triphosphate pyrophosphorylase (gtp) | GTP + H2O → GMP + H+ + Diphosphate | cytosol | 3.6.1.8 | WP_052890970.1 | -
Nucleoside triphosphate pyrophosphorylase (atp) | ATP + H2O → AMP + H+ + Diphosphate | cytosol | 3.6.1.8 | WP_052890970.1 | -
Pyruvate kinase(2) | H+ + Phosphoenolpyruvate + UDP → Pyruvate + UTP | cytosol | 2.7.1.40 | WP_052888352.1 | -
Pyruvate kinase(3) | GDP + H+ + Phosphoenolpyruvate → GTP + Pyruvate | cytosol | 2.7.1.40 | WP_052888352.1 | -
Ribonucleoside-diphosphate reductase (ADP) | ADP + Reduced thioredoxin → DADP + H2O + Oxidized thioredoxin | cytosol | 1.17.4.1 | WP_052888430.1 or WP_052889752.1 or (WP_052889001.1 and WP_081838672.1) | -
Deoxyadenylate kinase | ATP + DAMP ⇌ ADP + DADP | cytosol | 2.7.4.3 | WP_052888003.1 or WP_052890655.1 | -
Nucleoside-diphosphate kinase (ATP:dADP) | ATP + DADP ⇌ ADP + DATP | cytosol | 2.7.4.6 | WP_052889191.1 | -
DATP amine hydrolysis (spontaneous) | DATP + H+ + H2O → DITP + Ammonium | cytosol | - | none (spontaneous) | -
Nucleoside triphosphate pyrophosphorylase (ditp) | DITP + H2O → DIMP + H+ + Diphosphate | cytosol | 3.6.1.66 | WP_052888341.1 or WP_052890970.1 | -
5'-nucleotidase (dIMP) | DIMP + H2O → Deoxyinosine + Phosphate | cytosol | - | - | -
Nucleoside triphosphate pyrophosphorylase (datp) | DATP + H2O → DAMP + H+ + Diphosphate | cytosol | 3.6.1.19 | WP_052890970.1 | -
Ribonucleoside-diphosphate reductase (GDP) | GDP + Reduced thioredoxin → DGDP + H2O + Oxidized thioredoxin | cytosol | 1.17.4.1 | WP_052888430.1 or WP_052889752.1 or (WP_052889001.1 and WP_081838672.1) | -
Deoxyguanylate kinase (dGMP:ATP) | ATP + DGMP ⇌ ADP + DGDP | cytosol | 2.7.4.8 | WP_081838594.1 | -
Nucleoside-diphosphate kinase (ATP:dGDP) | ATP + DGDP ⇌ ADP + DGTP | cytosol | 2.7.4.6 | WP_052889191.1 | -
Nucleoside triphosphate pyrophosphorylase (dgtp) | DGTP + H2O → DGMP + H+ + Diphosphate | cytosol | 3.6.1.19 | WP_052890970.1 | -
Ribonucleoside-diphosphate reductase (UDP) | Reduced thioredoxin + UDP → DUDP + H2O + Oxidized thioredoxin | cytosol | 1.17.4.1 | WP_052888430.1 or WP_052889752.1 or (WP_052889001.1 and WP_081838672.1) | -
Xanthosine hydrolase | H2O + Xanthosine → D-Ribose + Xanthine | cytosol | 3.2.2.1 | WP_052891302.1 | -